# Mycolic acid biosynthesis - Flavobacterium johnsoniae UW101
KEGG pathway fjo00074
Organism: Flavobacterium johnsoniae UW101 (Prokaryotes > Bacteria > Bacteroidota > Flavobacterium)
Projected from a reference pathway through KEGG orthologs, so not all of it need apply to this organism.
Class: Metabolism > Lipid metabolism

[Reactions]
  Malonyl-CoA + Acyl-carrier protein => Malonyl-[acyl-carrier protein]. Malonyl-CoA + Acyl-carrier protein <=> CoA + Malonyl-[acyl-carrier protein] (R01626, EC 2.3.1.39). Catalysed by [acyl-carrier-protein] S-malonyltransferase: Fjoh_1730.

[Other genes on the map]
  Fjoh_1089: hypothetical protein [K02078]
  Fjoh_1105: hypothetical protein [K02078]
  Fjoh_1137: acyl carrier protein [K02078]
  Fjoh_3811: hypothetical protein [K02078]
  Fjoh_0968: Acyl-(acyl-carrier-protein) desaturase [K03921; EC 1.14.19.2, 1.14.19.11, 1.14.19.26]
